# mTOR signaling pathway - Helicoverpa zea (corn earworm)
KEGG pathway hze04150
Organism: Helicoverpa zea (corn earworm) (Eukaryotes > Animals > Insects > Lepidoptera)
Genes are placed on KEGG's reference pathway by orthology. The organism may not use every step.
Class: Environmental Information Processing > Signal transduction

## Interactions and regulation (reference wiring, genes placed by orthology)
Key: -> activation, -| inhibition, => induced expression, =| repressed expression, --- binding, -+- dissociation, ..> indirect effect, -/- lost interaction, ... state change.
mio group (mio, Nup44A, Wdr24, Wdr59, Sec13) -| Iml1 group (Iml1, Nprl2, Nprl3, 124644922 [NPRL2])
Iml1 group -| RagA-B
RagA-B --- RagC-D
gb/JhI-21/mnd --- CD98hc
AMP -> AMPKalpha
AMPKalpha -> TBC1d7 (phosphorylation)
AMPKalpha -| TOR1/mTor (phosphorylation)
TBC1d7 -| Rheb
Rheb -> TOR1/mTor
TOR1/mTor --- Lst8; raptor; Tti1
TOR1/mTor -> CLIP-190; Lpin; S6k (phosphorylation)
TOR1/mTor -| Atg1 (phosphorylation)
S6k -> eIF4B; RpS6 (phosphorylation)
the complex of Lkb1 + Stlk + Mo25 -> AMPKalpha (phosphorylation)
124639046 [SLC38A9] -> Lamtor1 group (Lamtor1, Lamtor2, Lamtor3, Lamtor4, Lamtor5)
Lamtor1 group -> the complex of RagA-B + RagC-D
the complex of RagA-B + RagC-D -> TOR1/mTor
Vha55 group (Vha55, Vha44, Vha26, Vha14-1, Vha13, VhaSFD, 124636470 [ATPeV1A], 124636603 [ATPeV1D], 124636796 [ATPeV1D]) -> Lamtor1 group
124630399 [FNIP2] --- BHD
the complex of BHD + 124630399 [FNIP2] -> the complex of RagA-B + RagC-D
124644665 [SKP2] -| RagA-B (ubiquitination)
wg group (wg, Wnt6, Wnt4, Wnt10, 124642236 [WNT4], 124642327 [WNT5], 124637444 [WNT11]) -> the complex of fz group (fz, fz4, fz2, 124638984 [FZD9_10]) + arr
the complex of fz group + arr -> dsh
dsh -| sgg
sgg -> TBC1d7 (phosphorylation)
fz group --- arr
IKKbeta -| TBC1d7 (phosphorylation)
Pten -| Phosphatidylinositol-3,4,5-trisphosphate (phosphorylation)
Phosphatidylinositol-3,4,5-trisphosphate -> Pdk1
Pdk1 -> Akt (phosphorylation)
Akt -| TBC1d7 (phosphorylation)
124632454 [INS] -> InR
InR -> drk; chico
drk -> Sos
Sos -> Ras85D
Ras85D -> raf
raf -> Dsor1 (phosphorylation)
Dsor1 -> rl (phosphorylation)
rl -> S6kII (phosphorylation)
rl -| TBC1d7 (phosphorylation)
S6kII -| TBC1d7 (phosphorylation)
chico -> Pi3K92E/Pi3K21B (phosphorylation)
Pi3K92E/Pi3K21B -> Phosphatidylinositol-3,4,5-trisphosphate
Pi3K92E/Pi3K21B -> TOR1/mTor (phosphorylation)
TOR1/mTor --- rictor
TOR1/mTor -> Rho1; Pkc53E (phosphorylation)
rictor --- Sin1
S6k -| chico (phosphorylation)

## Genes
gb (124644949): Y+L amino acid transporter 2 [K13780]
JhI-21 (124646016): large neutral amino acids transporter small subunit 2 [K13780]
mnd (124646134): large neutral amino acids transporter small subunit 1 [K13780]
CD98hc (124640051): uncharacterized protein LOC124640051 [K06519]
124639046: sodium-coupled neutral amino acid transporter 9 homolog isoform X1 [K14995]
124636470: V-type proton ATPase catalytic subunit A [K02145; EC 7.1.2.2]
Vha55 (124641848): V-type proton ATPase subunit B [K02147]
Vha44 (124642248): V-type proton ATPase subunit C [K02148]
124636603: V-type proton ATPase subunit D [K02149]
124636796: V-type proton ATPase subunit D 1-like [K02149]
Vha26 (124640703): V-type proton ATPase subunit E [K02150]
Vha14-1 (124631865): V-type proton ATPase subunit F [K02151]
Vha13 (124641350): V-type proton ATPase subunit G [K02152]
VhaSFD (124638641): V-type proton ATPase subunit H [K02144]
Lamtor1 (124635526): uncharacterized protein LOC124635526 [K20397]
Lamtor2 (124632936): ragulator complex protein LAMTOR2 homolog [K20398]
Lamtor3 (124639037): ragulator complex protein LAMTOR3 homolog [K04370]
Lamtor4 (124637452): ragulator complex protein LAMTOR4 homolog [K20399]
Lamtor5 (124646269): ragulator complex protein LAMTOR5 [K16344]
BHD (124634865): folliculin [K09594]
124630399: folliculin-interacting protein 2 isoform X1 [K20401]
RagA-B (124640613): ras-related GTP-binding protein A [K16185]
RagC-D (124633903): ras-related GTP-binding protein C [K16186]
mio (124637737): GATOR complex protein MIOS isoform X1 [K20407]
Nup44A (124637936): nucleoporin SEH1 [K14299]
Wdr24 (124637671): GATOR complex protein WDR24 [K20408]
Wdr59 (124646142): GATOR complex protein WDR59 [K20409]
Sec13 (124640379): protein SEC13 homolog [K14004]
Iml1 (124631008): GATOR complex protein Iml1 isoform X1 [K20404]
Nprl2 (124637323): GATOR complex protein NPRL2 [K20405]
124644922: GATOR complex protein NPRL2-like [K20405]
Nprl3 (124636383): GATOR complex protein NPRL3 [K20406]
124644665: S-phase kinase-associated protein 2-like [K03875]
raptor (124633165): regulatory-associated protein of mTOR [K07204]
TOR1 (124638774): serine/threonine-protein kinase Tor-like isoform X1 [K07203; EC 2.7.11.1]
mTor (124638839): serine/threonine-protein kinase mTOR isoform X1 [K07203; EC 2.7.11.1]
Lst8 (124637615): target of rapamycin complex subunit lst8 [K08266]
Tti1 (124634529): TELO2-interacting protein 1 homolog isoform X1 [K20403]
CLIP-190 (124631257): CAP-Gly domain-containing linker protein 1 isoform X1 [K10421]
Lpin (124644440): phosphatidate phosphatase LPIN2 isoform X1 [K15728; EC 3.1.3.4]
Atg1 (124637854): serine/threonine-protein kinase unc-51 isoform X1 [K08269; EC 2.7.11.1]
124630254: eukaryotic translation initiation factor 4E-like [K03259]
124630769: eukaryotic translation initiation factor 4E1-like [K03259]
eIF4EHP (124634766): eukaryotic translation initiation factor 4E type 2 [K03259]
S6k (124631215): ribosomal protein S6 kinase beta-2 [K04688; EC 2.7.11.1]
eIF4B (124634589): eukaryotic translation initiation factor 4B [K03258]
RpS6 (124636974): 40S ribosomal protein S6 [K02991]
Stlk (124629935): STE20-related kinase adapter protein alpha [K08271]
Lkb1 (124630320): serine/threonine-protein kinase STK11 [K07298; EC 2.7.11.1]
Mo25 (124646245): protein Mo25 [K08272]
AMPKalpha (124639828): 5'-AMP-activated protein kinase catalytic subunit alpha-2 isoform X1 [K07198; EC 2.7.11.31]
TBC1d7 (124641948): TBC1 domain family member 7 [K20396]
Rheb (124630345): GTP-binding protein Rheb homolog [K07208]
wg (124645921): protein Wnt-1 [K03209]
124642236: protein Wnt-1-like [K00408]
124642327: protein Wnt-5b-like [K00444]
Wnt6 (124646264): protein Wnt-6 isoform X1 [K00445]
Wnt4 (124645949): protein Wnt-4 [K01064]
Wnt10 (124645713): protein Wnt-10a [K01357]
124637444: protein Wnt-11b-like isoform X1 [K01384]
fz (124646207): frizzled-7 [K02432]
fz4 (124638863): frizzled-4 [K02354]
fz2 (124634952): frizzled-2 [K02375]
124638984: frizzled-10-like [K02842]
arr (124632385): low-density lipoprotein receptor-related protein 6 [K03068]
dsh (124643980): segment polarity protein dishevelled homolog DVL-3 [K02353]
sgg (124636251): glycogen synthase kinase-3 beta isoform X1 [K03083; EC 2.7.11.26]
IKKbeta (124636379): inhibitor of nuclear factor kappa-B kinase subunit beta [K07209; EC 2.7.11.10]
124632454: bombyxin A-1 homolog [K04526]
InR (124634694): insulin-like receptor isoform X1 [K04527; EC 2.7.10.1]
drk (124633004): growth factor receptor-bound protein 2 [K04364]
Sos (124643630): protein son of sevenless [K03099]
Ras85D (124637035): LOW QUALITY PROTEIN: GTPase HRas-like [K07827]
raf (124635954): raf homolog serine/threonine-protein kinase Raf isoform X1 [K04365; EC 2.7.11.1]
Dsor1 (124636901): dual specificity mitogen-activated protein kinase kinase dSOR1 [K04368; EC 2.7.12.2]
rl (124630960): mitogen-activated protein kinase 1 [K04371; EC 2.7.11.24]
S6kII (124633666): ribosomal protein S6 kinase 2 beta [K04373; EC 2.7.11.1]
chico (124639152): insulin receptor substrate 1 [K16172]
Pi3K21B (124629583): phosphatidylinositol 3-kinase regulatory subunit gamma [K02649]
Pi3K92E (124630988): phosphatidylinositol 4,5-bisphosphate 3-kinase catalytic subunit delta isoform [K00922; EC 2.7.1.153]
Pten (124639017): phosphatidylinositol 3,4,5-trisphosphate 3-phosphatase and dual-specificity protein phosphatase PTEN isoform X1 [K01110; EC 3.1.3.16, 3.1.3.48, 3.1.3.67]
Pdk1 (124635413): 3-phosphoinositide-dependent protein kinase 1 isoform X1 [K06276; EC 2.7.11.1]
Akt (124636236): RAC serine/threonine-protein kinase [K04456; EC 2.7.11.1]
Sin1 (124636621): stress-activated map kinase-interacting protein 1 isoform X1 [K20410]
rictor (124630389): rapamycin-insensitive companion of mTOR [K08267]
Rho1 (124638005): ras-like GTP-binding protein Rho1 isoform X1 [K04513]
Pkc53E (124637421): protein kinase C, brain isozyme isoform X1 [K02677; EC 2.7.11.13]
